MapMan bin: Cell cycle organisation > cytokinesis > cell-plate formation > cell-plate-SNARE assembly protein (SEC11/KEULE)
Species: Quercus lobata
Database: MapMan bin assignment (PLAZA 5.0)
Identifier: 13.4.2.4
Parent bin: Cell cycle organisation > cytokinesis > cell-plate formation

Genes assigned to this bin (4):
- LOC115957845 (protein transport Sec1a-like)
- QL08p016918
- QL12p015111
- QL93p0277_0005
